Lelliottia_amnigena_S34_bc34_testmultiplegenomes (TheMEMOLab/SalmonMicrobialGenomeAtlas_SMGA): Arginine and proline metabolism
Organism: Lelliottia amnigena
36 reactions and 52 genes.

reaction | equation | compartment | EC | gene rule | PMID
5DOAN: 5-deoxyadenosine nuclosidase | 5-Deoxyadenosine + H2O → 5-deoxyribose + Adenine | cytosol | - | - | -
ACGK: acetylglutamate kinase | N-acetyl-L-glutamate(2-) + ATP → N-acetyl-L-gamma-glutamyl phosphate(3-) + ADP | cytosol | 2.7.2.8 | Lelliottia_amnigena_S34_bc34__testmultiplegenomes.RAST.CDS.4661 or Lelliottia_amnigena_S34_bc34__testmultiplegenomes.RAST.CDS.4660 | -
ACONMT: Trans-aconitate methyltransferase | trans-Aconitate + S-Adenosyl-L-methionine → E-3-carboxy-2-pentenedioate 6-methyl ester + S-Adenosyl-L-homocysteine | cytosol | 2.1.1.144 | Lelliottia_amnigena_S34_bc34__testmultiplegenomes.RAST.CDS.1599 or Lelliottia_amnigena_S34_bc34__testmultiplegenomes.RAST.CDS.1600 | -
ACOTA: acetylornithine transaminase | N(2)-acetyl-L-ornithine + 2-Oxoglutarate ⇌ 2-acetamido-5-oxopentanoate + L-glutamate | cytosol | 2.6.1.11 | Lelliottia_amnigena_S34_bc34__testmultiplegenomes.RAST.CDS.4303 or Lelliottia_amnigena_S34_bc34__testmultiplegenomes.RAST.CDS.4302 | -
GLU5K: glutamate 5-kinase | ATP + L-glutamate → ADP + L-Glutamate 5-phosphate | cytosol | 2.7.2.11 | Lelliottia_amnigena_S34_bc34__testmultiplegenomes.RAST.CDS.5830 | -
G5SDr: Glutamate-5-semialdehyde dehydrogenase, reversible | L-Glutamate 5-phosphate + H+ + NADPH ⇌ L-Glutamate 5-semialdehyde + NADP+ + phosphate | cytosol | - | Lelliottia_amnigena_S34_bc34__testmultiplegenomes.RAST.CDS.5831 | -
ADMDC: Adenosylmethionine Decarboxylase | S-Adenosyl-L-methionine + H+ → S-Adenosylmethioninamine + CO2 | cytosol | 4.1.1.50 | Lelliottia_amnigena_S34_bc34__testmultiplegenomes.RAST.CDS.5710 | -
ALPHNH: allophanate hydrolase | Allophanate + H2O + 3 H+ → 2 CO2 + 2 Ammonium | cytosol | 3.5.1.54 | Lelliottia_amnigena_S34_bc34__testmultiplegenomes.RAST.CDS.291 | -
AMID: amidase | 4-Guanidinobutanamide + H2O → 4-Guanidinobutanoate + Ammonium | cytosol | 3.5.1.4 | Lelliottia_amnigena_S34_bc34__testmultiplegenomes.RAST.CDS.213 or Lelliottia_amnigena_S34_bc34__testmultiplegenomes.RAST.CDS.212 or Lelliottia_amnigena_S34_bc34__testmultiplegenomes.RAST.CDS.5812 | -
AMID2: amidase | H2O + 2-Phenylacetamide → Ammonium + phenylacetate | cytosol | 3.5.1.11, 3.5.1.4 | Lelliottia_amnigena_S34_bc34__testmultiplegenomes.RAST.CDS.212 or Lelliottia_amnigena_S34_bc34__testmultiplegenomes.RAST.CDS.5812 or Lelliottia_amnigena_S34_bc34__testmultiplegenomes.RAST.CDS.213 | -
AMID4: amidase | Acetamide + H2O → Acetate + Ammonium | cytosol | 3.5.1.4 | Lelliottia_amnigena_S34_bc34__testmultiplegenomes.RAST.CDS.5812 or Lelliottia_amnigena_S34_bc34__testmultiplegenomes.RAST.CDS.212 or Lelliottia_amnigena_S34_bc34__testmultiplegenomes.RAST.CDS.213 | -
AMID5: amidase | Acrylamide + H2O → acrylate + Ammonium | cytosol | 3.5.1.4 | Lelliottia_amnigena_S34_bc34__testmultiplegenomes.RAST.CDS.213 or Lelliottia_amnigena_S34_bc34__testmultiplegenomes.RAST.CDS.212 or Lelliottia_amnigena_S34_bc34__testmultiplegenomes.RAST.CDS.5812 | -
ARGDA: Arginine deiminase | L-arginine + H2O → L-citrulline + Ammonium | cytosol | - | Lelliottia_amnigena_S34_bc34__testmultiplegenomes.RAST.CDS.5421 | -
ARGDC: arginine decarboxylase | L-arginine + H+ → agmatinium(2+) + CO2 | cytosol | 4.1.1.19 | Lelliottia_amnigena_S34_bc34__testmultiplegenomes.RAST.CDS.3745 or Lelliottia_amnigena_S34_bc34__testmultiplegenomes.RAST.CDS.3746 | -
AGMT: agmatinase | agmatinium(2+) + H2O → Putrescine + Urea | cytosol | 3.5.3.11 | Lelliottia_amnigena_S34_bc34__testmultiplegenomes.RAST.CDS.3744 | -
PTRCTA: Putrescine Transaminase | 2-Oxoglutarate + Putrescine → 4-Aminobutanal + L-glutamate | cytosol | 2.6.1.29, 2.6.1.82 | Lelliottia_amnigena_S34_bc34__testmultiplegenomes.RAST.CDS.3969 | -
UREA: urease | H2O + 2 H+ + Urea → CO2 + 2 Ammonium | cytosol | 3.5.1.5 | ((Lelliottia_amnigena_S34_bc34__testmultiplegenomes.RAST.CDS.3942 or Lelliottia_amnigena_S34_bc34__testmultiplegenomes.RAST.CDS.3941) and Lelliottia_amnigena_S34_bc34__testmultiplegenomes.RAST.CDS.3943 and Lelliottia_amnigena_S34_bc34__testmultiplegenomes.RAST.CDS.3935 and Lelliottia_amnigena_S34_bc34__testmultiplegenomes.RAST.CDS.3944) or (Lelliottia_amnigena_S34_bc34__testmultiplegenomes.RAST.CDS.3937 and Lelliottia_amnigena_S34_bc34__testmultiplegenomes.RAST.CDS.3936 and (Lelliottia_amnigena_S34_bc34__testmultiplegenomes.RAST.CDS.3938 or Lelliottia_amnigena_S34_bc34__testmultiplegenomes.RAST.CDS.3939 or Lelliottia_amnigena_S34_bc34__testmultiplegenomes.RAST.CDS.3940)) | -
AST: Arginine succinyltransferase | L-arginine + Succinyl-CoA → CoA + H+ + N2-Succinyl-L-arginine | cytosol | 2.3.1.109 | Lelliottia_amnigena_S34_bc34__testmultiplegenomes.RAST.CDS.960 or Lelliottia_amnigena_S34_bc34__testmultiplegenomes.RAST.CDS.961 | -
SADH: Succinylarginine dihydrolase | 2 H2O + 2 H+ + N2-Succinyl-L-arginine → CO2 + 2 Ammonium + N2-Succinyl-L-ornithine | cytosol | 3.5.3.23 | Lelliottia_amnigena_S34_bc34__testmultiplegenomes.RAST.CDS.965 | -
SOTA: Succinylornithine transaminase | 2-Oxoglutarate + N2-Succinyl-L-ornithine → L-glutamate + N2-Succinyl-L-glutamate 5-semialdehyde | cytosol | 2.6.1.81 | Lelliottia_amnigena_S34_bc34__testmultiplegenomes.RAST.CDS.958 or Lelliottia_amnigena_S34_bc34__testmultiplegenomes.RAST.CDS.959 | -
SGSAD: Succinylglutamic semialdehyde dehydrogenase | H2O + NAD+ + N2-Succinyl-L-glutamate 5-semialdehyde → 2 H+ + NADH + N2-Succinyl-L-glutamate | cytosol | 1.2.1.71 | Lelliottia_amnigena_S34_bc34__testmultiplegenomes.RAST.CDS.963 or Lelliottia_amnigena_S34_bc34__testmultiplegenomes.RAST.CDS.962 or Lelliottia_amnigena_S34_bc34__testmultiplegenomes.RAST.CDS.964 | -
SGDS: Succinylglutamate desuccinylase | H2O + N2-Succinyl-L-glutamate → L-glutamate + Succinate | cytosol | 3.5.1.96 | Lelliottia_amnigena_S34_bc34__testmultiplegenomes.RAST.CDS.968 or Lelliottia_amnigena_S34_bc34__testmultiplegenomes.RAST.CDS.967 | -
CBMKr: Carbamate kinase | ATP + CO2 + Ammonium ⇌ ADP + Carbamoyl phosphate + 2 H+ | cytosol | 2.7.2.2 | Lelliottia_amnigena_S34_bc34__testmultiplegenomes.RAST.CDS.5420 | -
CRTNIH: Creatinine iminohydrolase | creatinine + H2O + H+ ⇌ N-Methylhydantoin + Ammonium | cytosol | - | Lelliottia_amnigena_S34_bc34__testmultiplegenomes.RAST.CDS.4310 | -
DDPGA: 2-dehydro-3-deoxy-phosphogluconate aldolase | 4-hydroxy-2-oxoglutarate(2-) ⇌ glyoxylate + Pyruvate | cytosol | 4.1.3.16, 4.1.3.42 | Lelliottia_amnigena_S34_bc34__testmultiplegenomes.RAST.CDS.2353 and Lelliottia_amnigena_S34_bc34__testmultiplegenomes.RAST.CDS.2353 | -
MTAN: methylthioadenosine nucleosidase | 5-Methylthioadenosine + H2O → 5-Methylthio-D-ribose + Adenine | cytosol | 3.2.2.16, 3.2.2.9 | Lelliottia_amnigena_S34_bc34__testmultiplegenomes.RAST.CDS.5747 and Lelliottia_amnigena_S34_bc34__testmultiplegenomes.RAST.CDS.5747 | -
MTRK: 5-methylthioribose kinase | 5-Methylthio-D-ribose + ATP → 5-Methylthio-5-deoxy-D-ribose 1-phosphate + ADP + H+ | cytosol | 2.7.1.100 | Lelliottia_amnigena_S34_bc34__testmultiplegenomes.RAST.CDS.172 | -
MTRI: 5-Methylthioribose-1-Phosphate Isomerase | 5-Methylthio-5-deoxy-D-ribose 1-phosphate ⇌ 5-Methylthio-5-deoxy-D-ribulose 1-phosphate | cytosol | 5.3.1.23 | Lelliottia_amnigena_S34_bc34__testmultiplegenomes.RAST.CDS.173 | -
MDRPD: 5-Methylthio-5-Deoxy-D-Ribulose 1-Phosphate Dehydratase | 5-Methylthio-5-deoxy-D-ribulose 1-phosphate → 2,3-diketo-5-methylthio-1-phosphopentane + H2O | cytosol | 4.2.1.109 | Lelliottia_amnigena_S34_bc34__testmultiplegenomes.RAST.CDS.180 or Lelliottia_amnigena_S34_bc34__testmultiplegenomes.RAST.CDS.179 | -
P5CRyr: L-ProlineNADP+ 5-oxidoreductase | NADP+ + L-proline ⇌ 1-Pyrroline-5-carboxylate + 2 H+ + NADPH | cytosol | - | Lelliottia_amnigena_S34_bc34__testmultiplegenomes.RAST.CDS.5887 | -
PRO1x: L-ProlineNAD+ 5-Oxidoreductase | NAD+ + L-proline → 1-Pyrroline-5-carboxylate + 2 H+ + NADH | cytosol | 1.5.1.2, 1.5.99.8 | Lelliottia_amnigena_S34_bc34__testmultiplegenomes.RAST.CDS.5887 | -
PROD2: Proline Dehydrogenase | FAD + L-proline → 1-Pyrroline-5-carboxylate + FADH2 + H+ | cytosol | 1.5.-.-, 1.5.99.8 | Lelliottia_amnigena_S34_bc34__testmultiplegenomes.RAST.CDS.711 | -
GSPMDA: Glutathionylspermidine amidase | Glutathionylspermidine + H2O → Reduced glutathione + Spermidine | cytosol | 3.5.1.-, 3.5.1.78 | Lelliottia_amnigena_S34_bc34__testmultiplegenomes.RAST.CDS.3839 | -
GSPMDS: Glutathionylspermidine synthetase | ATP + Reduced glutathione + Spermidine → ADP + Glutathionylspermidine + H+ + phosphate | cytosol | 6.3.1.8, 6.3.1.9 | Lelliottia_amnigena_S34_bc34__testmultiplegenomes.RAST.CDS.3839 | -
SPMDAT1: Spermidine acetyltransferase | Acetyl-CoA + Spermidine → N(1)-acetylspermidinium(2+) + CoA + H+ | cytosol | 2.3.1.57 | Lelliottia_amnigena_S34_bc34__testmultiplegenomes.RAST.CDS.1438 or Lelliottia_amnigena_S34_bc34__testmultiplegenomes.RAST.CDS.1439 or Lelliottia_amnigena_S34_bc34__testmultiplegenomes.RAST.CDS.1437 | -
SPMDAT2: Spermidine acetyltransferase (N8) | Acetyl-CoA + Spermidine → CoA + H+ + N(8)-acetylspermidinium(2+) | cytosol | 2.3.1.57, 2.6.1.29 | Lelliottia_amnigena_S34_bc34__testmultiplegenomes.RAST.CDS.1437 or Lelliottia_amnigena_S34_bc34__testmultiplegenomes.RAST.CDS.1439 or Lelliottia_amnigena_S34_bc34__testmultiplegenomes.RAST.CDS.1438 | -